# Glycolysis / Gluconeogenesis - Pectobacterium sinaloense
KEGG pathway psia00010
Organism: Pectobacterium sinaloense (Prokaryotes > Bacteria > Enterobacteria > Pectobacterium)
Projected from a reference pathway through KEGG orthologs, so not all of it need apply to this organism.
Only part of this genome's gene assignments is listed here.
Class: Metabolism > Carbohydrate metabolism

Gluconeogenesis, oxaloacetate => fructose-6P (module M00003, complete in this genome):
(1) Oxaloacetate => Phosphoenolpyruvate. Reaction R00431 or R00726 or R00341.
(2) Phosphoenolpyruvate <=> 2-Phospho-D-glycerate. Reaction R00658.
(3) 2-Phospho-D-glycerate <=> 3-Phospho-D-glycerate (R01518, EC 5.4.2.11). Catalysed by 2,3-bisphosphoglycerate-dependent phosphoglycerate mutase: gpmA (ACSJGL_12040); 2,3-bisphosphoglycerate-dependent phosphoglycerate mutase: gpmB (ACSJGL_00530).
(4) 3-Phospho-D-glycerate <=> 3-Phospho-D-glyceroyl phosphate. ATP + 3-Phospho-D-glycerate <=> ADP + 3-Phospho-D-glyceroyl phosphate (R01512, EC 2.7.2.3). Catalysed by phosphoglycerate kinase: pgk (ACSJGL_00425).
(5) 3-Phospho-D-glyceroyl phosphate <=> D-Glyceraldehyde 3-phosphate. D-Glyceraldehyde 3-phosphate + Orthophosphate + NAD+ <=> 3-Phospho-D-glyceroyl phosphate + NADH + H+ (R01061, EC 1.2.1.12). Catalysed by glyceraldehyde 3-phosphate dehydrogenase (phosphorylating): gapA (ACSJGL_08925).
(6) D-Glyceraldehyde 3-phosphate <=> Glycerone phosphate (R01015, EC 5.3.1.1). Catalysed by triosephosphate isomerase (TIM): tpiA (ACSJGL_19230).
(7) Glycerone phosphate + D-Glyceraldehyde 3-phosphate <=> D-Fructose 1,6-bisphosphate. Reaction R01068.
(8) D-Fructose 1,6-bisphosphate => D-Fructose 6-phosphate. D-Fructose 1,6-bisphosphate + H2O <=> D-Fructose 6-phosphate + Orthophosphate (R00762, EC 3.1.3.11). Catalysed by fructose-1,6-bisphosphatase II: glpX (ACSJGL_19250).

Pyruvate oxidation, pyruvate => acetyl-CoA (module M00307, complete in this genome):
(1) Pyruvate + Thiamin diphosphate => 2-(alpha-Hydroxyethyl)thiamine diphosphate. Pyruvate + Thiamin diphosphate <=> 2-(alpha-Hydroxyethyl)thiamine diphosphate + CO2 (R00014, EC 1.2.4.1). Catalysed by pyruvate dehydrogenase E1 component: aceE (ACSJGL_01045).
(2) 2-(alpha-Hydroxyethyl)thiamine diphosphate + Enzyme N6-(lipoyl)lysine <=> [Dihydrolipoyllysine-residue acetyltransferase] S-acetyldihydrolipoyllysine + Thiamin diphosphate (R03270, EC 1.2.4.1). Catalysed by pyruvate dehydrogenase E1 component: aceE.
(3) [Dihydrolipoyllysine-residue acetyltransferase] S-acetyldihydrolipoyllysine <=> Acetyl-CoA + Enzyme N6-(dihydrolipoyl)lysine. Acetyl-CoA + Enzyme N6-(dihydrolipoyl)lysine <=> CoA + [Dihydrolipoyllysine-residue acetyltransferase] S-acetyldihydrolipoyllysine (R02569, EC 2.3.1.12). Catalysed by pyruvate dehydrogenase E2 component (dihydrolipoyllysine-residue acetyltransferase): aceF (ACSJGL_01050).
- Alternative to steps 1-3: Pyruvate => Acetyl-CoA. Pyruvate + CoA + NAD+ <=> Acetyl-CoA + CO2 + NADH + H+ (R00209, EC 1.2.1.104). Catalysed by pyruvate dehydrogenase E1 component: aceE; dihydrolipoyl dehydrogenase: lpdA (ACSJGL_01055); pyruvate dehydrogenase E2 component (dihydrolipoyllysine-residue acetyltransferase): aceF. Alternatively: 2 Reduced ferredoxin + Acetyl-CoA + CO2 + 2 H+ <=> 2 Oxidized ferredoxin + Pyruvate + CoA (R01196, EC 1.2.7.1). Catalysed by pyruvate-ferredoxin/flavodoxin oxidoreductase: nifJ (ACSJGL_14395). Alternatively: Pyruvate + CoA + Oxidized flavodoxin <=> Acetyl-CoA + CO2 + Reduced flavodoxin (R10866, EC 1.2.8.1). Catalysed by pyruvate-ferredoxin/flavodoxin oxidoreductase: nifJ.
(4) Enzyme N6-(dihydrolipoyl)lysine <=> Enzyme N6-(lipoyl)lysine. Enzyme N6-(dihydrolipoyl)lysine + NAD+ <=> Enzyme N6-(lipoyl)lysine + NADH + H+ (R07618, EC 1.8.1.4). Catalysed by dihydrolipoyl dehydrogenase: lpdA.

Glycolysis (Embden-Meyerhof pathway), glucose => pyruvate (module M00001, partly present):
(1) alpha-D-Glucose => alpha-D-Glucose 6-phosphate. ATP + alpha-D-Glucose <=> ADP + alpha-D-Glucose 6-phosphate (R01786, EC 2.7.1.2). Catalysed by glucokinase: glk (ACSJGL_11945).
(2) alpha-D-Glucose 6-phosphate <=> D-Fructose 6-phosphate. Reaction R13199.
(3) D-Fructose 6-phosphate => D-Fructose 1,6-bisphosphate. ATP + D-Fructose 6-phosphate <=> ADP + D-Fructose 1,6-bisphosphate (R00756, EC 2.7.1.11). Catalysed by 6-phosphofructokinase 1: pfkA (ACSJGL_19210).
(4) D-Fructose 1,6-bisphosphate <=> Glycerone phosphate + D-Glyceraldehyde 3-phosphate. Reaction R01068.
(5) Glycerone phosphate <=> D-Glyceraldehyde 3-phosphate. Reaction R01015 (tpiA), as in step 6 of module M00003.
(6) D-Glyceraldehyde 3-phosphate <=> 3-Phospho-D-glyceroyl phosphate. Reaction R01061 (gapA), as in step 5 of module M00003.
(7) 3-Phospho-D-glyceroyl phosphate <=> 3-Phospho-D-glycerate. Reaction R01512 (pgk), as in step 4 of module M00003.
(8) 3-Phospho-D-glycerate <=> 2-Phospho-D-glycerate. Reaction R01518 (gpmA, gpmB), as in step 3 of module M00003.
(9) 2-Phospho-D-glycerate <=> Phosphoenolpyruvate. Reaction R00658.
(10) Phosphoenolpyruvate => Pyruvate. ATP + Pyruvate <=> ADP + Phosphoenolpyruvate (R00200, EC 2.7.1.40). Catalysed by pyruvate kinase: pykF (ACSJGL_06170), pyk (ACSJGL_09525).

Further reactions:
- alpha-D-Glucose <=> beta-D-Glucose (R01602, EC 5.1.3.3). Catalysed by aldose 1-epimerase: galM (ACSJGL_12010).
- beta-D-Glucose => beta-D-Glucose 6-phosphate. ATP + beta-D-Glucose <=> ADP + beta-D-Glucose 6-phosphate (R01600, EC 2.7.1.2). Catalysed by glucokinase: glk.
- Acetate => Acetyl-CoA. ATP + Acetate + CoA <=> AMP + Diphosphate + Acetyl-CoA (R00235, EC 6.2.1.1). Catalysed by acetyl-CoA synthetase: acs (ACSJGL_14460).
- Acetaldehyde <=> Acetate. Acetaldehyde + NADP+ + H2O <=> Acetate + NADPH + H+ (R00711, EC 1.2.1.-). Catalysed by aldehyde dehydrogenase: exaC (ACSJGL_17680).
- Ethanol <=> Acetaldehyde. Ethanol + NADP+ <=> Acetaldehyde + NADPH + H+ (R00746, EC 1.1.1.2). Catalysed by alcohol/geraniol dehydrogenase (NADP+): ahr (ACSJGL_03710).
- Ethanol <=> Acetaldehyde. Ethanol + NAD+ <=> Acetaldehyde + NADH + H+ (R00754, EC 1.1.1.1). Catalysed by acetaldehyde dehydrogenase / alcohol dehydrogenase: adhE (ACSJGL_08820).
- D-Glucose 1-phosphate => alpha-D-Glucose. D-Glucose 1-phosphate + H2O <=> alpha-D-Glucose + Orthophosphate (R00947, EC 3.1.3.10). Catalysed by glucose-1-phosphatase: yihX (ACSJGL_18090).
- D-Glucose 1-phosphate <=> alpha-D-Glucose 6-phosphate (R00959, EC 5.4.2.2). Catalysed by phosphoglucomutase: pgm (ACSJGL_12290).
- D-Glucose => alpha-D-Glucose 6-phosphate. Protein N(pi)-phospho-L-histidine + D-Glucose <=> Protein histidine + alpha-D-Glucose 6-phosphate (R02738, EC 2.7.1.199). Catalysed by sugar PTS system EIIA component: crr (ACSJGL_14050); glucose PTS system EIICB or EIICBA component: ptsG (ACSJGL_05945).
- Salicin => Salicin 6-phosphate. Protein N(pi)-phospho-L-histidine + Salicin <=> Protein histidine + Salicin 6-phosphate (R04394, EC 2.7.1.-). Catalysed by beta-glucoside (arbutin/salicin/cellobiose) PTS system EIICB component: ascF (ACSJGL_08165); sugar PTS system EIIA component: crr.
- Arbutin => Arbutin 6-phosphate. Protein N(pi)-phospho-L-histidine + Arbutin <=> Protein histidine + Arbutin 6-phosphate (R05132, EC 2.7.1.-). Catalysed by beta-glucoside (arbutin/salicin/cellobiose) PTS system EIICB component: ascF; sugar PTS system EIIA component: crr.

Modules complete in this genome:
- Gluconeogenesis, oxaloacetate => fructose-6P (M00003)
- Pyruvate oxidation, pyruvate => acetyl-CoA (M00307)
